NIPA1: predicted functional interactions
Reactome functional interaction network. Organism: Homo sapiens.

NIPA1 has a predicted functional interaction (classifier score) with NIPA2 (0.91).